Organism: Brachybacterium ginsengisoli. Proteins placed by automatic annotation (unreviewed entries).

Sub-pathway: 2-hydroxy-3-oxobutyl phosphate from D-ribulose 5-phosphate
Step 1 of 1: 3,4-dihydroxy-2-butanone-4-phosphate synthase (EC 4.1.99.12); GTP cyclohydrolase II (EC 3.5.4.25). Genes: ribA (CFK41_17445, A0A291H1L4)
  D-ribulose 5-phosphate = (2S)-2-hydroxy-3-oxobutyl phosphate + formate + H(+) [RHEA:18457]
  GTP + 4 H2O = 2,5-diamino-6-hydroxy-4-(5-phosphoribosylamino)-pyrimidine + formate + 2 phosphate + 3 H(+) [RHEA:23704]

Sub-pathway: 5-amino-6-(D-ribitylamino)uracil from GTP
Step 2 of 4: diaminohydroxyphosphoribosylaminopyrimidine deaminase (EC 3.5.4.26); 5-amino-6-(5-phosphoribosylamino)uracil reductase (EC 1.1.1.193). Genes: ribD (CFK41_17455, A0A291H1U5)
  2,5-diamino-6-hydroxy-4-(5-phosphoribosylamino)-pyrimidine + H2O + H(+) = 5-amino-6-(5-phospho-D-ribosylamino)uracil + NH4(+) [RHEA:21868]
  5-amino-6-(5-phospho-D-ribitylamino)uracil + NADP(+) = 5-amino-6-(5-phospho-D-ribosylamino)uracil + NADPH + H(+) [RHEA:17845]

Sub-pathway: riboflavin from 2-hydroxy-3-oxobutyl phosphate and 5-amino-6-(D-ribitylamino)uracil
Step 1 of 2: 6,7-dimethyl-8-ribityllumazine synthase (EC 2.5.1.78). Genes: ribH (CFK41_17440, A0A291H1N5)
  (2S)-2-hydroxy-3-oxobutyl phosphate + 5-amino-6-(D-ribitylamino)uracil = 6,7-dimethyl-8-(1-D-ribityl)lumazine + phosphate + 2 H2O + H(+) [RHEA:26152]

Pathway: riboflavin biosynthesis (cofactor biosynthesis) in Brachybacterium ginsengisoli.
